One subsystem of EMBL GEMs Arenibacter certesii DSM 19833, a genome-scale metabolic model of Arenibacter certesii DSM 19833: 35 reactions and 22 genes.
The model file names no subsystems; reactions are grouped by the subsystem or pathway that their identifiers have in BiGG, VMH, KEGG or MetaCyc, so a group may be only a fragment of its pathway.

- Acetaldehyde [extracellular space] ⇌ Acetaldehyde [cytosol]. Acetaldehyde reversible transport, spontaneous (no gene).
- L-Alanine [extracellular space] + Sodium [extracellular space] → L-Alanine [cytosol] + Sodium [cytosol]. Alanine-Sodium symporter, encoded by WP_026812381.1.
- L-Arginine [extracellular space] + H+ [extracellular space] → L-Arginine [cytosol] + H+ [cytosol]. L arganine reversible transport via proton symport, encoded by WP_026815103.1.
- Benzoate [extracellular space] ⇌ Benzoate [cytosol]. Benzoate transport (diffusion), spontaneous (no gene).
- Choline [extracellular space] + H+ [extracellular space] ⇌ Choline [cytosol] + H+ [cytosol]. Choline transport via proton symport, encoded by WP_026813024.1.
- CO2 [extracellular space] ⇌ CO2 [cytosol]. CO2 transporter via diffusion, spontaneous (no gene).
- Deoxyadenosine [extracellular space] + H+ [extracellular space] → Deoxyadenosine [cytosol] + H+ [cytosol]. Deoxyadenosine transport in via proton symport, encoded by WP_026813753.1.
- Deoxycytidine [extracellular space] + H+ [extracellular space] → Deoxycytidine [cytosol] + H+ [cytosol]. Deoxycytidine transport in via proton symport, encoded by WP_026813753.1.
- Deoxyuridine [extracellular space] + H+ [extracellular space] → Deoxyuridine [cytosol] + H+ [cytosol]. Deoxyuridine transport in via proton symport, encoded by WP_026813753.1.
- L-Fucose [extracellular space] + H+ [extracellular space] ⇌ L-Fucose [cytosol] + H+ [cytosol]. L-fucose transport via proton symport, encoded by WP_034235974.1.
- D-Glyceraldehyde [extracellular space] ⇌ D-Glyceraldehyde [cytosol]. Glyceraldehyde facilitated diffusion, encoded by WP_026811874.1.
- Glycolate [extracellular space] + H+ [extracellular space] ⇌ Glycolate [cytosol] + H+ [cytosol]. Glycolate transport via proton symport, reversible, no gene assigned.
- Glycerol [cytosol] ⇌ Glycerol [extracellular space]. Glycerol transport via channel, encoded by WP_026811874.1.
- Reduced glutathione [extracellular space] → Reduced glutathione [cytosol]. Glutathione transport, no gene assigned.
- H2O [extracellular space] ⇌ H2O [cytosol]. H2O transport via diffusion, spontaneous (no gene).
- Hydrogen sulfide [extracellular space] ⇌ Hydrogen sulfide [cytosol]. H2St, spontaneous (no gene).
- Hypoxanthine [extracellular space] ⇌ Hypoxanthine [cytosol]. Hypoxanthine transport, no gene assigned.
- H+ [extracellular space] + L-Idonate [extracellular space] ⇌ H+ [cytosol] + L-Idonate [cytosol]. L-idonate transport via proton symport, reversible (EC 3.6.3), encoded by WP_026814512.1.
- H+ [extracellular space] + Potassium [extracellular space] → H+ [cytosol] + Potassium [cytosol]. Potassium reversible transport  via proton symport, encoded by WP_026812170.1 or WP_026813679.1 or WP_026814268.1.
- H+ [extracellular space] + Lactose [extracellular space] ⇌ H+ [cytosol] + Lactose [cytosol]. Lactose transport via proton symport, no gene assigned.
- Sodium [cytosol] + H+ [extracellular space] → H+ [cytosol] + Sodium [extracellular space]. Sodium proton antiporter  HNA is 11, encoded by WP_026812980.1 or WP_026813679.1 or WP_026814286.1 or WP_026815274.1 or WP_051315659.1.
- Ammonium [extracellular space] ⇌ Ammonium [cytosol]. Ammonia reversible transport, spontaneous (no gene).
- NMN [extracellular space] → NMN [cytosol]. NMN permease, encoded by WP_034234302.1.
- Nitric oxide [extracellular space] ⇌ Nitric oxide [cytosol]. NO transport (diffusion), no gene assigned.
- O2 [extracellular space] ⇌ O2 [cytosol]. O2 transport  diffusion, spontaneous (no gene).
- H+ [extracellular space] + Phosphate [extracellular space] ⇌ H+ [cytosol] + Phosphate [cytosol]. Phosphate reversible transport via symport, encoded by WP_026814543.1.
- Sodium [extracellular space] + (R)-Pantothenate [extracellular space] ⇌ Sodium [cytosol] + (R)-Pantothenate [cytosol]. Pantothenate sodium symporter, encoded by WP_026812976.1.
- H+ [extracellular space] + L-Proline [extracellular space] ⇌ H+ [cytosol] + L-Proline [cytosol]. L proline reversible transport via proton symport, encoded by WP_026811832.1.
- Sodium [extracellular space] + L-Proline [extracellular space] → Sodium [cytosol] + L-Proline [cytosol]. Na+/Proline-L symporter, encoded by WP_026812976.1 or WP_026813365.1.
- Ornithine [cytosol] + Putrescine [extracellular space] ⇌ Putrescine [cytosol] + Ornithine [extracellular space]. Putrescine/ornithine antiporter, encoded by WP_026812437.1.
- Pyridoxine [extracellular space] ⇌ Pyridoxine [cytosol]. Pyridoxine transport via diffusion, no gene assigned.
- 2 Sodium [extracellular space] + Sulfate [extracellular space] → 2 Sodium [cytosol] + Sulfate [cytosol]. SO4t4 2, encoded by WP_026814172.1.
- Spermidine [cytosol] + H+ [extracellular space] → H+ [cytosol] + Spermidine [extracellular space]. Spermidine transport out via proton antiport, encoded by WP_026813289.1.
- Urea [extracellular space] ⇌ Urea [cytosol]. Urea transport via facilitate diffusion, encoded by WP_026811874.1.
- H+ [extracellular space] + Uridine [extracellular space] → H+ [cytosol] + Uridine [cytosol]. Uridine transport in via proton symport, encoded by WP_026813753.1.

Genes: WP_026812381.1, WP_026815103.1, WP_026813024.1, WP_026813753.1, WP_034235974.1, WP_026811874.1, WP_026814512.1, WP_026812170.1, WP_026813679.1, WP_026814268.1, WP_026812980.1, WP_026814286.1, WP_026815274.1, WP_051315659.1, WP_034234302.1, WP_026814543.1, WP_026812976.1, WP_026811832.1, WP_026813365.1, WP_026812437.1, WP_026814172.1, WP_026813289.1

Subsystem: Transport, extracellular